Protein biosynthesis > ribosome biogenesis > small ribosomal subunit (SSU) > SSU proteome > component RPS12
Chenopodium quinoa, MapMan bin assignment (PLAZA 5.0)

Identifier: 17.1.3.1.13
Parent bin: Protein biosynthesis > ribosome biogenesis > small ribosomal subunit (SSU) > SSU proteome

Genes assigned to this bin (4):
- LOC110728516 (40S ribosomal protein S12-like)
- LOC110702995 (40S ribosomal protein S12-like)
- LOC110702905 (40S ribosomal protein S12-like)
- LOC110728519 (40S ribosomal protein S12-like)
